Cysteine and methionine metabolism - Thiocapsa sp. M50B4
KEGG pathway thim00270
Organism: Thiocapsa sp. M50B4 (Prokaryotes > Bacteria > other Gammaproteobacteria > Thiocapsa)
Derived from the reference map by orthology, which does not show that the pathway is active here.
Class: Metabolism > Amino acid metabolism

Cysteine and methionine are sulfur-containing amino acids. Cysteine is synthesized from serine through different pathways in different organism groups. In bacteria and plants, cysteine is converted from serine (via acetylserine) by transfer of hydrogen sulfide. In animals, methionine-derived homocysteine is used as sulfur source and its condensation product with serine (cystathionine) is converted to cysteine. Cysteine is metabolized to pyruvate in multiple routes. Methionine is an essential amino acid, which animals cannot synthesize. In bacteria and plants, methionine is synthesized from aspartate. S-Adenosylmethionine (SAM), synthesized from methionine and ATP, is a methyl group donor in many important transfer reactions including DNA methylation for regulation of gene expression. SAM may also be used to regenerate methionine in the methionine salvage pathway.

## Methionine salvage pathway (module M00034, partly present)
(1) L-Methionine => S-Adenosyl-L-methionine. Orthophosphate + Diphosphate + S-Adenosyl-L-methionine <=> ATP + L-Methionine + H2O (R00177, EC 2.5.1.6). Catalysed by S-adenosylmethionine synthetase: metK (KFB96_12360).
(2) S-Adenosyl-L-methionine => S-Adenosylmethioninamine. S-Adenosyl-L-methionine + H+ <=> S-Adenosylmethioninamine + CO2 (R00178, EC 4.1.1.50). Catalysed by S-adenosylmethionine decarboxylase: speD (KFB96_15665).
(3) S-Adenosylmethioninamine => 5'-Methylthioadenosine. S-Adenosylmethioninamine + Putrescine <=> 5'-Methylthioadenosine + Spermidine (R01920, EC 2.5.1.16). Catalysed by spermidine synthase: speE (KFB96_17355).
(4) 5'-Methylthioadenosine => 5-Methylthio-D-ribose. Reaction R01401. No gene is listed for this step.
(5) 5-Methylthio-D-ribose => S-Methyl-5-thio-D-ribose 1-phosphate. Reaction R04143. No gene is listed for this step.
  Alternative to steps 4-5: 5'-Methylthioadenosine => S-Methyl-5-thio-D-ribose 1-phosphate. 5'-Methylthioadenosine + Orthophosphate <=> Adenine + S-Methyl-5-thio-D-ribose 1-phosphate (R01402, EC 2.4.2.28). Catalysed by purine-nucleoside/S-methyl-5'-thioadenosine phosphorylase / adenosine deaminase: pgeF (KFB96_12665).
(6) S-Methyl-5-thio-D-ribose 1-phosphate <=> S-Methyl-5-thio-D-ribulose 1-phosphate (R04420, EC 5.3.1.23). Catalysed by methylthioribose-1-phosphate isomerase: mtnA (KFB96_00015).
(7) S-Methyl-5-thio-D-ribulose 1-phosphate => 2,3-Diketo-5-methylthiopentyl-1-phosphate. S-Methyl-5-thio-D-ribulose 1-phosphate <=> 2,3-Diketo-5-methylthiopentyl-1-phosphate + H2O (R07392, EC 4.2.1.109). Catalysed by methylthioribulose-1-phosphate dehydratase: KFB96_05015.
(8) 2,3-Diketo-5-methylthiopentyl-1-phosphate => 2-Hydroxy-3-keto-5-methylthiopentenyl-1-phosphate. Reaction R07393. No gene is listed for this step.
(9) 2-Hydroxy-3-keto-5-methylthiopentenyl-1-phosphate => 1,2-Dihydroxy-5-(methylthio)pent-1-en-3-one. Reaction R07394. No gene is listed for this step.
  Alternative to steps 8-9: 2,3-Diketo-5-methylthiopentyl-1-phosphate => 1,2-Dihydroxy-5-(methylthio)pent-1-en-3-one. 2,3-Diketo-5-methylthiopentyl-1-phosphate + H2O <=> 1,2-Dihydroxy-5-(methylthio)pent-1-en-3-one + Orthophosphate (R07395, EC 3.1.3.77). Catalysed by enolase-phosphatase E1: mtnC (KFB96_05005).
(10) 1,2-Dihydroxy-5-(methylthio)pent-1-en-3-one => 4-Methylthio-2-oxobutanoic acid. 1,2-Dihydroxy-5-(methylthio)pent-1-en-3-one + Oxygen <=> 4-Methylthio-2-oxobutanoic acid + Formate (R07364, EC 1.13.11.54). Catalysed by 1,2-dihydroxy-3-keto-5-methylthiopentene dioxygenase: KFB96_05010.
(11) 4-Methylthio-2-oxobutanoic acid => L-Methionine. Reaction R07396 or R12507. No gene is listed for this step.

## Methionine biosynthesis, aspartate => homoserine => methionine (module M00017, partly present)
(1) L-Aspartate => 4-Phospho-L-aspartate. ATP + L-Aspartate <=> ADP + 4-Phospho-L-aspartate (R00480, EC 2.7.2.4). Catalysed by aspartate kinase: KFB96_04085.
(2) 4-Phospho-L-aspartate => L-Aspartate 4-semialdehyde. L-Aspartate 4-semialdehyde + Orthophosphate + NADP+ <=> 4-Phospho-L-aspartate + NADPH + H+ (R02291, EC 1.2.1.11). Catalysed by aspartate-semialdehyde dehydrogenase: asd (KFB96_00340).
(3) L-Aspartate 4-semialdehyde <=> L-Homoserine. L-Homoserine + NAD+ <=> L-Aspartate 4-semialdehyde + NADH + H+ (R01773, EC 1.1.1.3). Catalysed by homoserine dehydrogenase: KFB96_02105. Alternatively: L-Homoserine + NADP+ <=> L-Aspartate 4-semialdehyde + NADPH + H+ (R01775, EC 1.1.1.3). Catalysed by homoserine dehydrogenase: KFB96_02105.
(4) L-Homoserine <=> O-Succinyl-L-homoserine. Succinyl-CoA + L-Homoserine <=> CoA + O-Succinyl-L-homoserine (R01777, EC 2.3.1.46). Catalysed by homoserine O-succinyltransferase/O-acetyltransferase: KFB96_10130.
(5) O-Succinyl-L-homoserine => L-Cystathionine. Reaction R03260. No gene is listed for this step.
(6) From the product of step 3: L-Homoserine => O-Phospho-L-homoserine. Reaction R01771. No gene is listed for this step.
(7) O-Phospho-L-homoserine => L-Cystathionine. Reaction R13363. No gene is listed for this step.
(8) L-Cystathionine => L-Homocysteine. Reaction R01286. No gene is listed for this step.
(9) L-Homocysteine => L-Methionine. 5-Methyltetrahydrofolate + L-Homocysteine <=> Tetrahydrofolate + L-Methionine (R00946, EC 2.1.1.13). Catalysed by 5-methyltetrahydrofolate--homocysteine methyltransferase: KFB96_12165, metH (KFB96_14030).

## Methionine degradation (module M00035, partly present)
(1) L-Methionine => S-Adenosyl-L-methionine. Reaction R00177 (metK), as in step 1 of module M00034.
(2) S-Adenosyl-L-methionine => S-Adenosyl-L-homocysteine. S-Adenosyl-L-methionine + DNA cytosine <=> S-Adenosyl-L-homocysteine + 5-Methylcytosine in DNA (R04858, EC 2.1.1.37). Catalysed by DNA (cytosine-5)-methyltransferase 1: KFB96_14990, dcm (KFB96_25470).
(3) S-Adenosyl-L-homocysteine => L-Homocysteine. S-Adenosyl-L-homocysteine + H2O <=> Adenosine + L-Homocysteine (R00192, EC 3.13.2.1). Catalysed by adenosylhomocysteinase: KFB96_12355.
(4) L-Serine + L-Homocysteine => L-Cystathionine. Reaction R01290. No gene is listed for this step.

## Further reactions
  L-Serine <=> O-Acetyl-L-serine. L-Serine + Acetyl-CoA <=> O-Acetyl-L-serine + CoA (R00586, EC 2.3.1.30). Catalysed by serine O-acetyltransferase: cysE (KFB96_20870).
  Methanethiol => L-Methionine. O-Acetyl-L-homoserine + Methanethiol <=> L-Methionine + Acetate (R00651, EC 2.5.1.49). Catalysed by O-acetylhomoserine (thiol)-lyase: KFB96_03695.
  5'-Methylthioadenosine => 5'-S-Methyl-5'-thioinosine. 5'-Methylthioadenosine + H2O <=> 5'-S-Methyl-5'-thioinosine + Ammonia (R09660, EC 3.5.4.31). Catalysed by 5-methylthioadenosine/S-adenosylhomocysteine deaminase: KFB96_00010.
  5'-S-Methyl-5'-thioinosine => S-Methyl-5-thio-D-ribose 1-phosphate. 5'-S-Methyl-5'-thioinosine + Orthophosphate <=> Hypoxanthine + S-Methyl-5-thio-D-ribose 1-phosphate (R09668, EC 2.4.2.44). Catalysed by 5'-methylthioinosine phosphorylase: KFB96_05535.
  1,2-Dihydroxy-5-(methylthio)pent-1-en-3-one => 3-(Methylthio)propanoate. 1,2-Dihydroxy-5-(methylthio)pent-1-en-3-one + Oxygen <=> 3-(Methylthio)propanoate + Formate + CO (R07363, EC 1.13.11.53). Catalysed by 1,2-dihydroxy-3-keto-5-methylthiopentene dioxygenase: KFB96_05010.
  S-Inosyl-L-homocysteine => S-Adenosyl-L-homocysteine. S-Adenosyl-L-homocysteine + H2O <=> S-Inosyl-L-homocysteine + Ammonia (R00193, EC 3.5.4.28). Catalysed by 5-methylthioadenosine/S-adenosylhomocysteine deaminase: KFB96_00010.
  L-Homoserine => O-Acetyl-L-homoserine. Acetyl-CoA + L-Homoserine <=> CoA + O-Acetyl-L-homoserine (R01776, EC 2.3.1.31). Catalysed by homoserine O-succinyltransferase/O-acetyltransferase: KFB96_10130.
  O-Acetyl-L-homoserine => L-Homocysteine. O-Acetyl-L-homoserine + Hydrogen sulfide <=> L-Homocysteine + Acetate (R01287, EC 2.5.1.49). Catalysed by O-acetylhomoserine (thiol)-lyase: KFB96_03695.
  O-Acetyl-L-homoserine => L-Homocysteine. O-Acetyl-L-homoserine + Thiosulfate + Thioredoxin + H+ <=> L-Homocysteine + Sulfite + Thioredoxin disulfide + Acetate (R02026). Catalysed by O-acetylhomoserine (thiol)-lyase: KFB96_03695.
  2-Oxobutanoate <=> (S)-2-Aminobutanoate. (S)-2-Aminobutanoate + 2-Oxoglutarate <=> 2-Oxobutanoate + L-Glutamate (R10991, EC 2.6.1.42). Catalysed by branched-chain amino acid aminotransferase: KFB96_18645.
  (S)-2-Aminobutanoate => gamma-L-Glutamyl-L-2-aminobutyrate. ATP + L-Glutamate + (S)-2-Aminobutanoate <=> ADP + Orthophosphate + gamma-L-Glutamyl-L-2-aminobutyrate (R10993, EC 6.3.2.2). Catalysed by glutamate---cysteine ligase: KFB96_12645.
  gamma-L-Glutamyl-L-2-aminobutyrate => Ophthalmate. ATP + gamma-L-Glutamyl-L-2-aminobutyrate + Glycine <=> ADP + Orthophosphate + Ophthalmate (R10994, EC 6.3.2.3). Catalysed by glutathione synthase: gshB (KFB96_19365).
  O-Succinyl-L-homoserine => L-Homocysteine. O-Succinyl-L-homoserine + Hydrogen sulfide <=> L-Homocysteine + Succinate (R01288, EC 2.5.1.-). Catalysed by O-succinylhomoserine sulfhydrylase: KFB96_00395.
  3-Sulfino-L-alanine => 3-Sulfinylpyruvate. 3-Sulfino-L-alanine + 2-Oxoglutarate <=> 3-Sulfinylpyruvate + L-Glutamate (R02619, EC 2.6.1.1). Catalysed by aspartate aminotransferase: KFB96_14850.
  Mercaptopyruvate => Pyruvate. Mercaptopyruvate + Thioredoxin <=> Hydrogen sulfide + Pyruvate + Thioredoxin disulfide (R03105, EC 2.8.1.2). Catalysed by thiosulfate/3-mercaptopyruvate sulfurtransferase: KFB96_12175, KFB96_25750.
  L-Cysteine <=> Mercaptopyruvate. L-Cysteine + 2-Oxoglutarate <=> Mercaptopyruvate + Glutamate (R00896, EC 2.6.1.1). Catalysed by aspartate aminotransferase: KFB96_14850.
  L-Cysteate <=> 3-Sulfopyruvate. L-Cysteate + 2-Oxoglutarate <=> 3-Sulfopyruvate + L-Glutamate (R02433, EC 2.6.1.1). Catalysed by aspartate aminotransferase: KFB96_14850.
  L-Cysteate => HSO3- + Pyruvate. L-Cysteate + H2O <=> Pyruvate + HSO3- + Ammonia (R07634, EC 4.4.1.25). Catalysed by L-cysteate sulfo-lyase: KFB96_04105.
  O-Phospho-L-serine <=> 3-Phosphonooxypyruvate. O-Phospho-L-serine + 2-Oxoglutarate <=> 3-Phosphonooxypyruvate + L-Glutamate (R04173, EC 2.6.1.52). Catalysed by phosphoserine aminotransferase: serC (KFB96_09645).
  3-Phosphonooxypyruvate <=> 3-Phospho-D-glycerate. 3-Phospho-D-glycerate + NAD+ <=> 3-Phosphonooxypyruvate + NADH + H+ (R01513, EC 1.1.1.95). Catalysed by D-3-phosphoglycerate dehydrogenase / 2-oxoglutarate reductase: KFB96_09640.
  O-Acetyl-L-serine => S-Sulfo-L-cysteine. O-Acetyl-L-serine + Thiosulfate <=> S-Sulfo-L-cysteine + Acetate (R03132, EC 2.5.1.144). Catalysed by S-sulfo-L-cysteine synthase (O-acetyl-L-serine-dependent): cysM (KFB96_02390).
  (2R)-3-Sulfolactate <=> 3-Sulfopyruvate. (2R)-3-Sulfolactate + NAD+ <=> 3-Sulfopyruvate + NADH + H+ (R07136, EC 1.1.1.37). Catalysed by malate dehydrogenase: mdh (KFB96_16635).
  D-Cysteate + H2O <=> Pyruvate + HSO3- + Ammonia (R13759). Catalysed by L-cysteate sulfo-lyase: KFB96_04105.

## Compounds on the reference map, across all species
S-Adenosyl-L-methionine; S-Adenosyl-L-homocysteine; Pyruvate; L-Alanine; L-Aspartate; Glutathione; Sulfate; L-Serine; L-Methionine; Sulfite; L-Cysteine; 2-Oxobutanoate; L-Homocysteine; 5'-Methylthioadenosine; 3-Phospho-D-glycerate; L-Homoserine; Hydrogen sulfide; Methanethiol; L-Aspartate 4-semialdehyde; L-Cystine; L-Cysteate; 3-Sulfino-L-alanine; D-Cysteine; Mercaptopyruvate; O-Acetyl-L-serine; O-Phospho-L-serine; O-Acetyl-L-homoserine; O-Phospho-L-homoserine; O-Succinyl-L-homoserine; S-Adenosylmethioninamine; 4-Methylthio-2-oxobutanoic acid; 1-Aminocyclopropane-1-carboxylate; L-Homocystine; Thiocysteine; Dehydroalanine; L-Cystathionine; (S)-2-Aminobutanoate; L-Methionine S-oxide; 4-Phospho-L-aspartate; 5-Methylthio-D-ribose; N-Formylmethionine; 3-Phosphonooxypyruvate; S-Inosyl-L-homocysteine; S-Ribosyl-L-homocysteine; S-Methyl-5-thio-D-ribose 1-phosphate; S-Methyl-5-thio-D-ribulose 1-phosphate; Nicotianamine; Aminoacyl-L-methionine; S-Glutathionyl-L-cysteine; 3-Sulfinylpyruvate; 3-Sulfopyruvate; 3-Mercaptolactate; S-Sulfo-L-cysteine; Ethylene; 3-(Methylthio)propanoate; Sulfur dioxide; 1-Deoxy-D-xylulose 5-phosphate; HSO3-; (S)-3-Sulfolactate; (2R)-3-Sulfolactate; 1,2-Dihydroxy-5-(methylthio)pent-1-en-3-one; 2,3-Diketo-5-methylthiopentyl-1-phosphate; 2-Hydroxy-3-keto-5-methylthiopentenyl-1-phosphate; N-Acyl-L-homoserine lactone; 5'-S-Methyl-5'-thioinosine; gamma-L-Glutamyl-L-2-aminobutyrate; Ophthalmate; S-Methyl-1-thio-D-xylulose 5-phosphate

## Related pathways
  Glycolysis / Gluconeogenesis; Alanine, aspartate and glutamate metabolism; Glycine, serine and threonine metabolism; Valine, leucine and isoleucine biosynthesis; Taurine and hypotaurine metabolism; Glutathione metabolism; Pyruvate metabolism; Propanoate metabolism; Pantothenate and CoA biosynthesis; Terpenoid backbone biosynthesis; Sulfur metabolism
